A KEGG organism pathway
Organism: Aristophania vespae (Prokaryotes > Bacteria > Alphaproteobacteria > Aristophania)
Genes are placed on KEGG's reference pathway by orthology. The organism may not use every step.

## Genes
* GT348_00790: aminotransferase class V-fold PLP-dependent enzyme [K04487; EC 2.8.1.7]
* mnmA (GT348_00800): tRNA 2-thiouridine(34) synthase MnmA [K00566; EC 2.8.1.13]

The pathway described above: Sulfur relay system - Aristophania vespae
KEGG pathway bomb04122
Class: Genetic Information Processing > Folding, sorting and degradation
